A KEGG organism pathway
Organism: Allostella vacuolata (Prokaryotes > Bacteria > Alphaproteobacteria > Allostella)
The steps and any description are KEGG's general ones. This genome's genes are matched to them by orthology.

Reactions:
  dTDP-glucose => dTDP-4-oxo-6-deoxy-D-glucose. dTDP-glucose <=> dTDP-4-oxo-6-deoxy-D-glucose + H2O (R06513, EC 4.2.1.46). Catalysed by dTDP-glucose 4,6-dehydratase: rffG (STVA_16090).
  (S)-4-Hydroxymandelate => 4-Hydroxyphenylglyoxylate. (S)-4-Hydroxymandelate + Oxygen <=> 4-Hydroxyphenylglyoxylate + Hydrogen peroxide (R06633, EC 1.1.3.46). Catalysed by 4-hydroxymandelate oxidase: STVA_32270.

Compounds on the reference map, across all species:
L-Tyrosine; Malonyl-CoA; dTDP-glucose; 3-(4-Hydroxyphenyl)pyruvate; (S)-4-Hydroxymandelate; 4-Hydroxyphenylglyoxylate; dTDP-3,4-dioxo-2,6-dideoxy-D-glucose; Vancomycin; dTDP-4-oxo-6-deoxy-D-glucose; Chloroeremomycin; 3,5-Dihydroxy-phenylglycine; dTDP-3-amino-2,3,6-trideoxy-4-keto-D-glucose; dTDP-3-amino-2,3,6-trideoxy-C-methyl-D-erythro-hexopyranos-4-ulose; dTDP-L-4-oxovancosamine; dTDP-L-epivancosamine; dTDP-L-vancosamine; L-4-Hydroxyphenylglycine; 3,5-Dihydroxyphenylacetyl-CoA; 3,5-Dihydroxyphenylglyoxylate

Name of this pathway: Biosynthesis of vancomycin group antibiotics - Allostella vacuolata
KEGG pathway svc01055
Class: Metabolism > Metabolism of terpenoids and polyketides

Drugs:
  Vancomycin (USP)

Related pathways:
  Phenylalanine, tyrosine and tryptophan biosynthesis; Amino sugar and nucleotide sugar metabolism; Pyruvate metabolism
